AGORA2 Pseudoalteromonas arctica MelAa3: Folate metabolism
Organism: Pseudoalteromonas arctica MelAa3
21 reactions and 20 genes.
Reactions are grouped by the subsystem they have in other AGORA2 strains.

1. 4-amino-4-deoxychorismate synthase (ADCS), EC 2.6.1.85
   chorismate + L-glutamine → 4-amino-4-deoxychorismate + L-glutamate  (cytoplasm)
   Genes: CXF75_RS11330 or CXF75_RS06160 or CXF75_RS15760

2. 4-aminobenzoate synthase (ADCL), EC 4.1.3.38
   4-amino-4-deoxychorismate → 4-Aminobenzoate + H+ + Pyruvate  (cytoplasm)
   Genes: CXF75_RS05925

3. dihydropteroate synthase (DHPS), EC 2.5.1.15
   2-Amino-4-hydroxy-6-hydroxymethyl-7,8-dihydropteridine + 4-Aminobenzoate → Dihydropteroate + H2O  (cytoplasm)
   Genes: CXF75_RS02985

4. dihydrofolate synthase (DHFS), EC 6.3.2.12
   ATP + Dihydropteroate + L-glutamate → ADP + 7,8-Dihydrofolate + H+ + phosphate  (cytoplasm)
   Genes: CXF75_RS02880 and CXF75_RS02880

5. dihydrofolate reductase (DHFOR2), EC 1.5.1.3
   7,8-Dihydrofolate + NADP+ ⇌ Folate + NADPH  (cytoplasm)
   Genes: CXF75_RS11795 or CXF75_RS19465

6. Dihydrofolate Reductase (DHFR), EC 1.5.1.3
   7,8-Dihydrofolate + H+ + NADPH ⇌ NADP+ + 5,6,7,8-Tetrahydrofolate  (cytoplasm)
   Genes: CXF75_RS11795 or CXF75_RS19465

7. TetrahydrofolateL-glutamate gamma-ligase (ADP-forming) (FPGS_tm), EC 6.3.2.17
   ATP + L-glutamate + 5,6,7,8-Tetrahydrofolate → ADP + H+ + phosphate + Tetrahydrofolyl-[Glu](2)  (cytoplasm)
   Genes: CXF75_RS02880 and CXF75_RS02880

8. dihydropteroate synthase (FOLD3), EC 2.5.1.15
   2-Amino-4-hydroxy-6-hydroxymethyl-7,8-dihydropteridine diphosphate + 4-Aminobenzoate → Dihydropteroate + Diphosphate  (cytoplasm)
   Genes: CXF75_RS02985

9. Folylpolyglutamate Synthetase (10Fthf) (FPGS7), EC 6.3.2.17
   10-Formyltetrahydrofolate + ATP + 4 L-glutamate → 10-formyltetrahydrofolate-[Glu](5) + ADP + 3 H2O + H+ + phosphate  (cytoplasm)
   Genes: CXF75_RS02880 and CXF75_RS02880

10. alkaline phosphatase (Dihydroneopterin) (AKP1), EC 3.1.3.1
   7,8-dihydroneopterin 3-triphosphate(4-) + 3 H2O → Dihydroneopterin + 2 H+ + 3 phosphate  (cytoplasm)
   Genes: CXF75_RS11595 or CXF75_RS11600 or CXF75_RS03175 or CXF75_RS17355

11. dihydroneopterin aldolase (DHNPA), EC 4.1.2.25
   Dihydroneopterin → 2-Amino-4-hydroxy-6-hydroxymethyl-7,8-dihydropteridine + glycolaldehyde  (cytoplasm)
   Genes: CXF75_RS09655

12. 2-amino-4-hydroxy-6-hydroxymethyldihydropteridine diphosphokinase (HPPK), EC 2.7.6.3
   2-Amino-4-hydroxy-6-hydroxymethyl-7,8-dihydropteridine + ATP → 2-Amino-4-hydroxy-6-hydroxymethyl-7,8-dihydropteridine diphosphate + AMP + H+  (cytoplasm)
   Genes: CXF75_RS07255 or CXF75_RS09650

13. 5-Formethyltetrahydrofolate Cyclo-Ligase (FTHFCL), EC 6.3.3.2
   5-formyltetrahydrofolate(2-) + ATP → ADP + 5,10-Methenyltetrahydrofolate + phosphate  (cytoplasm)
   Genes: CXF75_RS09595

14. Methenyltetrahydrofolate Cyclohydrolase (MTHFC), EC 3.5.4.9
   H2O + 5,10-Methenyltetrahydrofolate ⇌ 10-Formyltetrahydrofolate + H+  (cytoplasm)
   Genes: CXF75_RS08555 and CXF75_RS08555

15. formyltetrahydrofolate deformylase (FTHFD), EC 3.5.1.10
   10-Formyltetrahydrofolate + H2O → Formate + H+ + 5,6,7,8-Tetrahydrofolate  (cytoplasm)
   Genes: CXF75_RS09435

16. Methylenetetrahydrofolate Dehydrogenase (NADP) (MTHFD), EC 1.5.1.5
   5,10-Methylenetetrahydrofolate + NADP+ ⇌ 5,10-Methenyltetrahydrofolate + NADPH  (cytoplasm)
   Genes: CXF75_RS08555 and CXF75_RS08555

17. methylenetetrahydrofolate reductase NADPH2 (METFR), EC 1.5.1.20
   5-Methyltetrahydrofolate + NADP+ ⇌ 2 H+ + 5,10-Methylenetetrahydrofolate + NADPH  (cytoplasm)

18. GTP 7, 8-8, 9-Dihydrolase (r0120), EC 3.5.4.16
   GTP + H2O → Formamidopyrimidine nucleoside triphosphate  (cytoplasm)
   Genes: CXF75_RS11790 or CXF75_RS07880

19. Formamidopyrimidine Nucleoside Triphosphate 7, 8-8, 9-Dihydrolase (r0775), EC 3.5.4.16
   Formamidopyrimidine nucleoside triphosphate + H2O → 2,5-Diaminopyrimidine nucleoside triphosphate + Formate + H+  (cytoplasm)
   Genes: CXF75_RS11790 or CXF75_RS07880

20. GTP 7, 8-8, 9-Dihydrolase (r0777), EC 3.5.4.16
   2,5-Diaminopyrimidine nucleoside triphosphate → 2,5-Diamino-6-(5-triphosphoryl-3,4-trihydroxy-2-oxopentyl)- amino-4-oxopyrimidine  (cytoplasm)
   Genes: CXF75_RS11790 or CXF75_RS07880

21. 2-Amino-4-Hydroxy-6- (Erythro-1, 2, 3-Trihydroxypropyl) Dihydropteridine Triphosphate 7, 8-8, 9-Dihydrolase (r0708), EC 3.5.4.16
   7,8-dihydroneopterin 3-triphosphate(4-) + H2O → 2,5-Diamino-6-(5-triphosphoryl-3,4-trihydroxy-2-oxopentyl)- amino-4-oxopyrimidine  (cytoplasm)
   Genes: CXF75_RS11790 or CXF75_RS07880